Organism: Homo sapiens
Category: Metabolite Pathway / Metabolic

Description:
3-Hydroxydodecanedioylcarnitine is an acylcarnitine. The general role of acylcarnitines is to transport acyl-groups, organic acids and fatty acids, from the cytoplasm into the mitochondria so that they can be broken down to produce energy. As part of this process, 3-hydroxydodecanedioic acid is first transported into the cell via the long-chain fatty acid transport protein 1 (FATP1). Once inside the cell it undergoes a reaction to form an acyl-CoA derivative called 3-hydroxydodecanedioyl-CoA. This reaction is facilitated by the long-chain fatty-acid CoA ligase 1 protein, which adds a CoA moiety to appropriate acyl groups. Many acyl-CoA groups will then further react with other zwitterionic compounds such as carnitine (to form acylcarnitines) and amino acids (to form acyl amides). The carnitine needed to form acylcarnitines inside the cell is transported into the cell by the organic cation/carnitine transporter 2. In forming an acylcarnitine derivative, 3-hydroxydodecanedioyl-CoA reacts with L-carnitine to form 3-hydroxydodecanedioylcarnitine. This reaction is catalyzed by carnitine O-palmitoyltransferase. This enzyme resides in the mitochondrial outer membrane. While this reaction takes place, the 3-hydroxydodecanedioylcarnitine is moved into the mitochondrial intermembrane space. Following the reaction, the newly synthesized acylcarnitine is transported into the mitochondrial matrix by a mitochondrial carnitine/acylcarnitine carrier protein found in the mitochondrial inner membrane. Once in the matrix, 3-hydroxydodecanedioylcarnitine can react with the carnitine O-palmitoyltransferase 2 enzyme found in the mitochondrial inner membrane to once again form 3-hydroxydodecanedioyl-CoA and L-carnitine. 3-Hydroxydodecanedioyl-CoA then enters into the mitochondrial beta-oxidation pathway to form aceytl-CoA. Acetyl-CoA can go on to enter the TCA cycle, or it can react with L-carnitine to form L-acetylcarnitine in a reaction catalyzed by Carnitine O-acetyltransferase. This reaction can occur in both directions, and L-acetylcarnitine and CoA can react to form acetyl-CoA and L-carnitine in certain circumstances. Finally, acetyl-CoA in the cytosol can be catalyzed by acetyl-CoA carboxylase 1 to form malonyl-CoA, which inhibits the action of carnitine O-palmitoyltransferase 1, thereby preventing 3-hydroxydodecanedioylcarnitine from forming and thereby preventing it from being transported into the mitochondria.

Proteins:
Carnitine O-palmitoyltransferase 1, liver isoform (CPT1A, P50416); Long-chain fatty acid transport protein 1 (SLC27A1, Q6PCB7); Mitochondrial carnitine/acylcarnitine carrier protein (SLC25A20, O43772); Long-chain-fatty-acid--CoA ligase 1 (ACSL1, P33121); Acetyl-CoA carboxylase 1 (ACACA, Q13085); Malonyl-CoA decarboxylase, mitochondrial (MLYCD, O95822); Carnitine O-palmitoyltransferase 2, mitochondrial (CPT2, P23786); Carnitine O-acetyltransferase (CRAT, P43155); Transporter

Genes in the diagram:
SLC22A5

Compounds and other labels in the diagram:
3-Hydroxydodecanedioic acid; Acetyl-CoA; Adenosine monophosphate; Adenosine triphosphate; Biotin; Carbon dioxide; Coenzyme A; Fatty Acids; L-Acetylcarnitine; L-Carnitine; Magnesium; Malonyl-CoA; Manganese; Pyrophosphate

Reactions among these elements:
1. Malonyl-CoA => Acetyl-CoA + Carbon dioxide; enzyme: Malonyl-CoA decarboxylase, mitochondrial (MLYCD)
2. Acetyl-CoA + L-Carnitine <=> L-Acetylcarnitine + Coenzyme A; enzyme: Carnitine O-acetyltransferase (CRAT)
3. L-Acetylcarnitine + L-Carnitine => Acetyl-CoA + Coenzyme A; enzyme: Carnitine O-acetyltransferase (CRAT)
4. Acetyl-CoA => Malonyl-CoA; enzyme: Acetyl-CoA carboxylase 1 (ACACA)

References:
PMID 1607358, PMID 8584017, PMID 14702039, PMID 12189492, PMID 7892212

Pathway: Acylcarnitine 3-Hydroxydodecanedioylcarnitine (SMP0124079, PW125535)